Organism: Davidia involucrata
Source: MapMan bin assignment (PLAZA 5.0)

Preprophase microtubule organization (25):
Dinv01484, Dinv03943, Dinv07525, Dinv09810, Dinv11820, Dinv13112, Dinv17428, Dinv17848, Dinv18940, Dinv19240, Dinv19241, Dinv22314, Dinv22769, Dinv22770, Dinv23942, Dinv24932, Dinv30360, Dinv31376, Dinv34934, Dinv38310, Dinv40531, Dinv43034, Dinv43945, Dinv44407, Dinv44873

Formation (30):
Dinv04110, Dinv04662, Dinv07721, Dinv11872, Dinv19214, Dinv23400, Dinv23967, Dinv25179, Dinv25975, Dinv26350, Dinv27943, Dinv28527, Dinv28893, Dinv28909, Dinv29571, Dinv29902, Dinv32181, Dinv32373, Dinv32501, Dinv32589, Dinv32766, Dinv35742, Dinv37273, Dinv37759, Dinv38260,
Dinv39051, Dinv39073, Dinv43583, Dinv44012, Dinv44641

Phragmoplast microtubule organization (15):
Dinv22230, Dinv30031, Dinv26863, Dinv29168, Dinv40795, Dinv42117, Dinv44435, Dinv19943, Dinv28533, Dinv27071, Dinv32148, Dinv23596, Dinv29841, Dinv38690, Dinv15629

Phragmoplast disassembly (22):
Dinv06349, Dinv11939, Dinv13302, Dinv15601, Dinv17664, Dinv18310, Dinv23943, Dinv25507, Dinv30539, Dinv32507, Dinv33224, Dinv36720, Dinv36796, Dinv37605, Dinv38412, Dinv38907, Dinv39788, Dinv40283, Dinv40517, Dinv42349, Dinv43848, Dinv44501

Endoplasmic reticulum (ER) reorganisation (31):
Dinv17503, Dinv23093, Dinv28762, Dinv30352, Dinv09296, Dinv09239, Dinv16135, Dinv35288, Dinv42502, Dinv03161, Dinv17504, Dinv44451, Dinv43870, Dinv42190, Dinv16485, Dinv19606, Dinv12221, Dinv26052, Dinv37392, Dinv15653, Dinv15762, Dinv37914, Dinv06253, Dinv28364, Dinv30379,
Dinv32528, Dinv38890, Dinv39898, Dinv37090, Dinv38345, Dinv09240

MapMan bin: Cell cycle organisation > cytokinesis
Identifier: 13.4
Parent bin: Cell cycle organisation
Child terms with annotated genes: Cell cycle organisation > cytokinesis > preprophase microtubule organization (25); Cell cycle organisation > cytokinesis > cell-plate formation (30); Cell cycle organisation > cytokinesis > phragmoplast microtubule organization (15); Cell cycle organisation > cytokinesis > phragmoplast disassembly (22); Cell cycle organisation > cytokinesis > endoplasmic reticulum (ER) reorganisation (31)
